Organism: Actinidia chinensis
Source: MapMan bin assignment (PLAZA 5.0)

Genes assigned to this bin (6):
Actinidia00079, Actinidia00728, Actinidia08962, Actinidia08967, Actinidia19364, Actinidia24315

MapMan bin: Protein biosynthesis > organelle machinery > translation elongation > elongation factor (EF-Tu)
Identifier: 17.7.4.1
Parent bin: Protein biosynthesis > organelle machinery > translation elongation
